# Coenzyme metabolism > molybdenum cofactor biosynthesis > precursor Z biosynthesis > cyclic pyranopterin monophosphate synthase (CNX2)

Organism: Actinidia chinensis
Source: MapMan bin assignment (PLAZA 5.0)

Genes assigned to this bin (2):
- Actinidia15848
- Actinidia21584

Identifier: 7.1.1.1
Parent bin: Coenzyme metabolism > molybdenum cofactor biosynthesis > precursor Z biosynthesis
